EMBL GEMs Amycolatopsis marina CGMCC 4 3568: Vitamins and Cofactor Biosynthesis
Organism: Amycolatopsis marina CGMCC 4 3568
6 reactions and 5 genes.
The model file names no subsystems; reactions are grouped by the subsystem or pathway that their identifiers have in BiGG, VMH, KEGG or MetaCyc, so a group may be only a fragment of its pathway.

1. Acyl Carrier Protein Synthase (ACPS), EC 3.6.1.-
   CoA + H2O => 2 H+ + Pantetheine 4'-phosphate + Adenosine 3',5'-bisphosphate  (cytosol)
   Genes: WP_091678346.1

2. Hydroxymethylpyrimidine kinase (CTP) (HMPK2)
   4-Amino-5-hydroxymethyl-2-methylpyrimidine + CTP => 4-Amino-2-methyl-5-phosphomethylpyrimidine + CDP + H+  (cytosol)
   Genes: WP_091678082.1

3. Hydroxymethylpyrimidine kinase (UTP) (HMPK3)
   4-Amino-5-hydroxymethyl-2-methylpyrimidine + UTP => 4-Amino-2-methyl-5-phosphomethylpyrimidine + H+ + UDP  (cytosol)
   Genes: WP_091678082.1

4. Hydroxymethylpyrimidine kinase (GTP) (HMPK4)
   4-Amino-5-hydroxymethyl-2-methylpyrimidine + GTP => 4-Amino-2-methyl-5-phosphomethylpyrimidine + GDP + H+  (cytosol)
   Genes: WP_091678082.1

5. 2C-methyl-D-erythritol 2,4 cyclodiphosphate dehydratase (MECDPDH4)
   2-C-methyl-D-erythritol 2,4-cyclodiphosphate + H+ + Ferredoxin (reduced form 4:2) => 1-hydroxy-2-methyl-2-(E)-butenyl 4-diphosphate + H2O + Ferredoxin (oxidized form 4:2)  (cytosol)
   Genes: WP_091669932.1

6. Phosphopantothenate-cysteine ligase (PPNCL), EC 6.3.2.5
   D-4'-Phosphopantothenate + CTP + L-Cysteine => N-((R)-4-Phosphopantothenoyl)-L-cysteine + CDP + H+ + Phosphate  (cytosol)
   Genes: WP_091673246.1 or WP_091674326.1